Galactose metabolism in Streptococcus oriscaviae
Subsystem of 2781599.3 (emmamglass/ProbioticsAndWomensHealth), a genome-scale metabolic model of Streptococcus oriscaviae. It holds 25 reactions and 38 genes.
The model file names no subsystems; reactions are grouped by the subsystem or pathway that their identifiers have in BiGG, VMH, KEGG or MetaCyc, so a group may be only a fragment of its pathway.
Gene identifiers with a prefix, such as lrl:LC705_00312, appear to be sequence matches in KEGG and can belong to other species.

1. Protein-N(pai)-phosphohistidine:sugar N(pai)-phosphotransferase (rxn15459_c), EC 2.7.1.69
   beta-Lactose + Protein N-pros-phosphohistidine <=> Lactose-6-phosphate + Protein histidine  (cytosol)
   Genes: lrl:LC705_00312 or bamf:U722_06315 or sez:Sez_0459 or eft:M395_00605 or ssui:T15_0916 or ser:SERP1791 or ssb:SSUBM407_0886

2. Lactose 6-phosphate 6-phosphogalactohydrolase (rxn02332_c), EC 3.2.1.85
   H2O + Lactose-6-phosphate <=> 6-Phospho-D-galactose + beta-D-Glucose  (cytosol)
   Genes: sst:SSUST3_1067

3. D-Galactose 6-phosphate ketol-isomerase (rxn02318_c), EC 5.3.1.26
   6-Phospho-D-galactose <=> D-Tagatose 6-phosphate  (cytosol)
   Genes: sst:SSUST3_1074 or ssui:T15_0894

4. ATP:D-tagatose-6-phosphate 1-phosphotransferase (rxn33087_c), EC 2.7.1.11, 2.7.1.144, 2.7.1.56
   D-Tagatose 6-phosphate + ATP <=> D-Tagatose 1,6-biphosphate + ADP + H+  (cytosol)
   Genes: spei:EHW89_06410 or sst:SSUST3_1072 or ssk:SSUD12_1394

5. CTP:D-Tagatose 6-phosphate 1-phosphotransferase (rxn32803_c), EC 2.7.1.11
   CTP + D-Tagatose 6-phosphate <=> H+ + CDP + D-Tagatose 1,6-biphosphate  (cytosol)
   Genes: ssk:SSUD12_1394

6. ITP:D-Tagatose 6-phosphate 1-phosphotransferase (rxn32571_c), EC 2.7.1.11
   ITP + D-Tagatose 6-phosphate <=> IDP + H+ + D-Tagatose 1,6-biphosphate  (cytosol)
   Genes: ssk:SSUD12_1394

7. UTP:D-Tagatose 6-phosphate 1-phosphotransferase (rxn32492_c), EC 2.7.1.11
   UTP + D-Tagatose 6-phosphate <=> UDP + H+ + D-Tagatose 1,6-biphosphate  (cytosol)
   Genes: ssk:SSUD12_1394

8. D-Tagatose 1,6-Bisphosphate D-Glyceraldehyde-3-Phosphate-Lyase (Glycerone-Phosphate-Forming) (rxn00787_c), EC 4.1.2.40
   D-Tagatose 1,6-biphosphate <=> Glycerone-phosphate + Glyceraldehyde3-phosphate  (cytosol)
   Genes: ssk:SSUD12_0693 or sus:Acid_1436 or ssui:T15_0896

9. Protein-N(pai)-phosphohistidine:N-Acetyl-D-galactosamine N(pai)-phosphotransferase (rxn15728_c), EC 2.7.1.69
   N-Acetyl-beta-D-galactosamine + Protein N-pros-phosphohistidine <=> N-Acetyl-D-galactosamine 6-phosphate + Protein histidine  (cytosol)
   Genes: ssb:SSUBM407_0734 or ssb:SSUBM407_0733 or srq:SR187_3345 or srq:SR187_3355 or scp:HMPREF0833_11679

10. Protein-N(Pai)-Phosphohistidine:D-Galactosamine N(Pai)-Phosphotransferase (rxn11879_c), EC 2.7.1.69
   D-Chondrosamine + Protein N-pros-phosphohistidine <=> D-Galactosamine 6-phosphate + Protein histidine  (cytosol)
   Genes: ppe:PEPE_0171 or srq:SR187_3345 or scp:HMPREF0833_11679

11. Stachyose Fructohydrolase (rxn33560_c), EC 3.2.1.26
   Stachyose + H2O <=> Manninotriose + D-Fructose  (cytosol)
   Genes: ssui:T15_0630 or srat:FY406_04685 or srat:FY406_04675 or kpj:N559_3834 or lhl:LBHH_1647

12. Sucrose Alpha-Glucohydrolase (rxn33488_c), EC 3.2.1.10, 3.2.1.20, 3.2.1.26
   H2O + Sucrose <=> D-Fructose + ALPHA-D-GLUCOSE  (cytosol)
   Genes: ssui:T15_0630 or srat:FY406_04685 or srat:FY406_04675 or cbe:Cbei_0735 or kpj:N559_3834 or lan:Lacal_0669 or lhl:LBHH_1647

13. Raffinose Fructohydrolase (rxn31954_c), EC 3.2.1.26
   Melitose + H2O <=> Melibiose + D-Fructose  (cytosol)
   Genes: ssui:T15_0630 or srat:FY406_04685 or srat:FY406_04675 or kpj:N559_3834 or lhl:LBHH_1647

14. Melibiose Galactohydrolase (rxn15139_c), EC 3.2.1.22
   H2O + Melibiose <=> alpha-D-Galactose + ALPHA-D-GLUCOSE  (cytosol)
   Genes: ess:ATZ33_15330 or ssui:T15_0159 or ssq:SSUD9_1551

15. R06070 (rxn38342_c), EC 3.2.1.-, 3.2.1.22
   H2O + Melitose <=> Sucrose + alpha-D-Galactose  (cytosol)
   Genes: ess:ATZ33_15330 or ssui:T15_0159 or ssq:SSUD9_1551

16. R03634 (rxn38341_c), EC 3.2.1.22
   H2O + Stachyose <=> Melitose + alpha-D-Galactose  (cytosol)
   Genes: ess:ATZ33_15330 or ssui:T15_0159 or ssq:SSUD9_1551

17. Lactose galactohydrolase (rxn35560_c), EC 3.2.1.108
   H2O + beta-Lactose <=> beta D-Galactose + ALPHA-D-GLUCOSE  (cytosol)
   Genes: lrs:PX52LOC_03356 or pbk:Back11_57910

18. Manninotriose Galactohydrolase (rxn34778_c), EC 3.2.1.22
   H2O + Manninotriose <=> Galactose + Melibiose  (cytosol)
   Genes: ess:ATZ33_15330 or ssui:T15_0159 or ssq:SSUD9_1551

19. Galactosylglycerol Galactohydrolase (rxn34772_c), EC 3.2.1.22
   Galactosylglycerol + H2O <=> Glycerol + Galactose  (cytosol)
   Genes: ess:ATZ33_15330 or ssui:T15_0159 or ssq:SSUD9_1551

20. Melibiitol Galactohydrolase (rxn34777_c), EC 3.2.1.22
   Melibiitol + H2O <=> Galactose + Sorbitol  (cytosol)
   Genes: ess:ATZ33_15330 or ssui:T15_0159 or ssq:SSUD9_1551

21. Epimelibiose Galactohydrolase (rxn34769_c), EC 3.2.1.22
   Epimelibiose + H2O <=> D-Mannose + Galactose  (cytosol)
   Genes: ess:ATZ33_15330 or ssui:T15_0159 or ssq:SSUD9_1551

22. 3-O-Alpha-D-Galactosyl-1D-Myo-Inositol Galactohydrolase (rxn34779_c), EC 3.2.1.22
   Galactinol + H2O <=> L-Inositol + Galactose  (cytosol)
   Genes: ess:ATZ33_15330 or ssui:T15_0159 or ssq:SSUD9_1551

23. ATP:D-galactose 1-phosphotransferase (rxn34770_c), EC 2.7.1.6
   ATP + Galactose <=> ADP + H+ + D-Galactose 1-phosphate  (cytosol)
   Genes: ssut:TL13_0395

24. UDPglucose:alpha-D-galactose-1-phosphate uridylyltransferase (rxn00701_c), EC 2.7.7.12
   D-Galactose 1-phosphate + UDP-glucose <=> UDP-galactose + Glucose-1-phosphate  (cytosol)
   Genes: ene:ENT_19460 or bang:BBAG_0056

25. 4-epimerase (rxn38829_c), EC 5.1.3.2
   UDP-glucose <=> UDP-galactose  (cytosol)
   Genes: srp:SSUST1_1287